Organism: Sander lucioperca. Proteins placed by automatic annotation (unreviewed entries).

Member: protein-synthesizing GTPase (EC 3.6.5.3). Genes: gfm1 (A0A8C9YBQ4)
  GTP + H2O = GDP + phosphate + H(+) [RHEA:19669]

Pathway: polypeptide chain elongation (protein biosynthesis) in Sander lucioperca.
